7,8-dihydroneopterin triphosphate biosynthesis in Salinicola socius

Class: Cofactor biosynthesis. Proteins placed by automatic annotation (unreviewed entries).

Sub-pathway: 7,8-dihydroneopterin triphosphate from GTP
Step 1 of 1: GTP cyclohydrolase I (EC 3.5.4.16). Genes: folE (BTW07_11255, A0A1Q8SRN2)
  GTP + H2O = 7,8-dihydroneopterin 3'-triphosphate + formate + H(+) [RHEA:17473]
